Acetyl-CoA biosynthesis in Solihabitans fulvus

Class: Metabolic intermediate biosynthesis. Proteins placed by automatic annotation (unreviewed entries).

Sub-pathway: acetyl-CoA from acetate
Step 1 of 2: acetate kinase (EC 2.7.2.1). Genes: ackA (F0L68_27730, A0A5B2WWU5)
  acetate + ATP = acetyl phosphate + ADP [RHEA:11352]
